Thiamine diphosphate biosynthesis in Actinophytocola xanthii

Class: Cofactor biosynthesis. Proteins placed by automatic annotation (unreviewed entries).

Sub-pathway: 4-amino-2-methyl-5-diphosphomethylpyrimidine from 5-amino-1-(5-phospho-D-ribosyl)imidazole
Step 2 of 3: hydroxymethylpyrimidine kinase (EC 2.7.1.49); phosphooxymethylpyrimidine kinase (EC 2.7.4.7). Genes: BU204_33955 (A0A1Q8C2N2), BU204_05730 (A0A1Q8CVT4)
  4-amino-5-hydroxymethyl-2-methylpyrimidine + ATP = 4-amino-2-methyl-5-(phosphooxymethyl)pyrimidine + ADP + H(+) [RHEA:23096]
  4-amino-2-methyl-5-(phosphooxymethyl)pyrimidine + ATP = 4-amino-2-methyl-5-(diphosphooxymethyl)pyrimidine + ADP [RHEA:19893]

Sub-pathway: thiamine phosphate from 4-amino-2-methyl-5-diphosphomethylpyrimidine and 4-methyl-5-(2-phosphoethyl)-thiazole
Step 1 of 1: thiamine phosphate synthase (EC 2.5.1.3). Genes: thiE (BU204_33980, A0A1Q8C2P2)
  2-[(2R,5Z)-2-carboxy-4-methylthiazol-5(2H)-ylidene]ethyl phosphate + 4-amino-2-methyl-5-(diphosphooxymethyl)pyrimidine + 2 H(+) = thiamine phosphate + CO2 + diphosphate [RHEA:47844]
  4-methyl-5-(2-phosphooxyethyl)-thiazole + 4-amino-2-methyl-5-(diphosphooxymethyl)pyrimidine + H(+) = thiamine phosphate + diphosphate [RHEA:22328]
  2-(2-carboxy-4-methylthiazol-5-yl)ethyl phosphate + 4-amino-2-methyl-5-(diphosphooxymethyl)pyrimidine + 2 H(+) = thiamine phosphate + CO2 + diphosphate [RHEA:47848]

Sub-pathway: thiamine diphosphate from thiamine phosphate
Step 1 of 1: thiamine-phosphate kinase (EC 2.7.4.16). Genes: thiL (BU204_04205, A0A1Q8CWJ1)
  thiamine phosphate + ATP = thiamine diphosphate + ADP [RHEA:15913]

Not placed at a step:
Member: glycine oxidase (EC 1.4.3.19). Genes: BU204_33975 (A0A1Q8C2P7)
  glycine + O2 + H2O = glyoxylate + H2O2 + NH4(+) [RHEA:11532]
Member: phosphomethylpyrimidine synthase (EC 4.1.99.17). Genes: thiC (BU204_33950, A0A1Q8C2R1)
  5-amino-1-(5-phospho-beta-D-ribosyl)imidazole + S-adenosyl-L-methionine = 4-amino-2-methyl-5-(phosphooxymethyl)pyrimidine + CO + 5'-deoxyadenosine + formate + L-methionine + 3 H(+) [RHEA:24840]
Member: thiazole synthase (EC 2.8.1.10). Genes: thiG (BU204_33965, A0A1Q8C2P5), BU204_25835 (A0A1Q8CK26)
  [ThiS sulfur-carrier protein]-C-terminal-Gly-aminoethanethioate + 2-iminoacetate + 1-deoxy-D-xylulose 5-phosphate = [ThiS sulfur-carrier protein]-C-terminal Gly-Gly + 2-[(2R,5Z)-2-carboxy-4-methylthiazol-5(2H)-ylidene]ethyl phosphate + 2 H2O + H(+) [RHEA:26297]
